Pathway: Homologous recombination - Phormidium sp. PBR-2020
KEGG pathway phor03440
Organism: Phormidium sp. PBR-2020 (Prokaryotes > Bacteria > Cyanobacteriota > Phormidium)
Genes are placed on KEGG's reference pathway by orthology. The organism may not use every step.
Class: Genetic Information Processing > Replication and repair

Genes:
- recJ (JWS08_09145): single-stranded-DNA-specific exonuclease RecJ [K07462; EC 3.1.-.-]
- recJ (JWS08_21480): single-stranded-DNA-specific exonuclease RecJ [K07462; EC 3.1.-.-]
- JWS08_15775: single-stranded DNA-binding protein [K03111]
- recF (JWS08_11475): DNA replication/repair protein RecF [K03629]
- recO (JWS08_04035): DNA repair protein RecO [K03584]
- recR (JWS08_07895): recombination mediator RecR [K06187]
- recA (JWS08_03785): recombinase RecA [K03553]
- polA (JWS08_12760): DNA polymerase I [K02335; EC 2.7.7.7]
- ruvA (JWS08_17150): Holliday junction branch migration protein RuvA [K03550]
- ruvB (JWS08_10450): Holliday junction branch migration DNA helicase RuvB [K03551; EC 5.6.2.4]
- ruvC (JWS08_18375): crossover junction endodeoxyribonuclease RuvC [K01159; EC 3.1.21.10]
- JWS08_12160: putative DNA binding domain-containing protein [K03655; EC 5.6.2.4]
- recG (JWS08_15430): ATP-dependent DNA helicase RecG [K03655; EC 5.6.2.4]
- JWS08_18160: putative DNA binding domain-containing protein [K03655; EC 5.6.2.4]
- JWS08_17675: DNA polymerase III subunit alpha [K02337; EC 2.7.7.7]
- JWS08_17690: trans-splicing intein-formed DNA polymerase III subunit alpha C-terminal partner DnaE-C [K02337; EC 2.7.7.7]
- JWS08_18015: DNA polymerase III subunit beta [K02338; EC 2.7.7.7]
- JWS08_10690: DNA polymerase III subunit gamma/tau [K02343; EC 2.7.7.7]
- holA (JWS08_21610): DNA polymerase III subunit delta [K02340; EC 2.7.7.7]
- JWS08_07495: DNA polymerase III subunit delta' [K02341; EC 2.7.7.7]
- priA (JWS08_17165): primosomal protein N' [K04066; EC 5.6.2.4]
